Organism: Zea mays Oh7B
Source: MaizeGDB_E2P2_Oh7B E2P2 pathway table (computationally predicted pathway/genome database)

Reactions in order:
1. an sn-glycerol 3-phosphate + H2O => an alcohol + sn-glycerol 3-phosphate + H+ (EC 3.1.4.46)
   enzyme: glycerophosphodiester phosphodiesterase, encoded by Zm00038ab035880, Zm00038ab038060, Zm00038ab051530, Zm00038ab086990, Zm00038ab170730, Zm00038ab175790, Zm00038ab185970, Zm00038ab202860, Zm00038ab204860, Zm00038ab209960, Zm00038ab239270, Zm00038ab246830, Zm00038ab250500, Zm00038ab334350, Zm00038ab335160, Zm00038ab343400, Zm00038ab369210, Zm00038ab379010, Zm00038ab435540
2. an electron-transfer quinone + sn-glycerol 3-phosphate [in] => an electron-transfer quinol + glycerone phosphate [in] (EC 1.1.5.3; location: inner membrane (sensu Gram-negative Bacteria))
   enzyme: glycerol-3-phosphate dehydrogenase, encoded by Zm00038ab429760

Genes (20): Zm00038ab035880, Zm00038ab038060, Zm00038ab051530, Zm00038ab086990, Zm00038ab170730, Zm00038ab175790, Zm00038ab185970, Zm00038ab202860, Zm00038ab204860, Zm00038ab209960, Zm00038ab239270, Zm00038ab246830, Zm00038ab250500, Zm00038ab334350, Zm00038ab335160, Zm00038ab343400, Zm00038ab369210, Zm00038ab379010, Zm00038ab435540, Zm00038ab429760

This is the pathway glycerophosphodiester degradation

Identifier: PWY-6952
Pathway class: Glycerol Degradation
Linked pathways: glycerone phosphate -> glycolysis I (from glucose 6-phosphate)
Evidence in the reference record: experimental

Summary (from the reference record of this pathway):
Escherichia coli K12 possesses two systems the salvage of glycerophosphoryl diesters, the Glp system and the Ugp system.

In the Glp system, the glpQ gene encodes a periplasmic glycerophosphoryl diester phosphodiesterase (periplasmic GDP) which hydrolyzes deacylated phospholipids to an alcohol and sn-glycerol 3-phosphate. The latter is then transported into the cell by the GlpT transporter. Periplasmic GDP is specific for the glycerophospho- moiety of the substrate, while the alcohol can be any one of several alcohols. This provides the cell with the capability of channeling a wide variety of glycerophosphodiesters into the glpQT-encoded dissimilatory system.

In the Ugp system the diesters are hydrolyzed during transport at the cytoplasmic side of the inner membrane to sn-glycerol 3-phosphate and an alcohol by a cytoplasmic GDP, an enzyme encoded by the ugpQ gene. The Ugp system is induced when the cells are starved for inorganic phospate, which is generates phosphate by the system [PMID 1851953].

In Escherichia coli sn-glycerol 3-phosphate can be further metabolized to glycerone phosphate by either of two membrane-bound enzymes, depending on the growth conditions. The presumed role of this process is the salvage of glycerol and glycerol phosphates generated by the breakdown of phospholipids and triacylglycerol. Under aerobic conditions, a homodimeric aerobic glycerol-3-P dehydrogenase (encoded by the glpD gene) is produced, which can accept either oxygen or nitrate as the electron acceptor [PMID 340460]. Under anaerobic conditions, a different glycerol-3-P dehydrogenase is preferentially expressed. This tri-heteromeric protein complex, which is encoded by the glpACB operon, channels the electrons from sn-glycerol 3-phosphate to either fumarate or nitrate [PMID 3286606].
